Organism: Methylocella silvestris BL2. Proteins placed by automatic annotation (unreviewed entries).

Sub-pathway: heme A from heme O
Step 1 of 1: heme a synthase (EC 1.17.99.9). Genes: ctaA (Msil_1878, B8ENN7)
  Fe(II)-heme o + 2 A + H2O = Fe(II)-heme a + 2 AH2 [RHEA:63388]

Pathway: heme A biosynthesis (porphyrin-containing compound metabolism) in Methylocella silvestris BL2.
